Fatty acid beta-oxidation in Manacus vitellinus

Class: Lipid metabolism. Proteins placed by automatic annotation (unreviewed entries).

Member: carnitine O-palmitoyltransferase (EC 2.3.1.21). Genes: N305_03434 (A0A093S446)
  (R)-carnitine + hexadecanoyl-CoA = O-hexadecanoyl-(R)-carnitine + CoA [RHEA:12661]
Member: carnitine O-palmitoyltransferase (EC 2.3.1.21); carnitine O-octanoyltransferase (EC 2.3.1.137). Genes: N305_06933 (A0A093PZ85)
  (R)-carnitine + hexadecanoyl-CoA = O-hexadecanoyl-(R)-carnitine + CoA [RHEA:12661]
  octanoyl-CoA + (R)-carnitine = O-octanoyl-(R)-carnitine + CoA [RHEA:17177]
  4,8-dimethylnonanoyl-CoA + (R)-carnitine = O-4,8-dimethylnonanoyl-(R)-carnitine + CoA [RHEA:44860]
  (9Z)-tetradecenoyl-CoA + (R)-carnitine = O-(9Z)-tetradecenoyl-(R)-carnitine + CoA [RHEA:44848]
  eicosanoyl-CoA + (R)-carnitine = O-eicosanoyl-(R)-carnitine + CoA [RHEA:44844]
  tetradecanoyl-CoA + (R)-carnitine = O-tetradecanoyl-(R)-carnitine + CoA [RHEA:44832]
  (R)-carnitine + (9Z)-octadecenoyl-CoA = O-(9Z)-octadecenoyl-(R)-carnitine + CoA [RHEA:44856]
  (5Z)-tetradecenoyl-CoA + (R)-carnitine = O-(5Z)-tetradecenoyl-(R)-carnitine + CoA [RHEA:44852]
  decanoyl-CoA + (R)-carnitine = O-decanoyl-(R)-carnitine + CoA [RHEA:44828]
  (R)-carnitine + octadecanoyl-CoA = O-octadecanoyl-(R)-carnitine + CoA [RHEA:44840]
  dodecanoyl-CoA + (R)-carnitine = O-dodecanoyl-R-carnitine + CoA [RHEA:40279]
Member. Genes: N305_11842 (A0A093PZE7)
  (3S)-hydroxyhexadecanoyl-CoA + NAD(+) = 3-oxohexadecanoyl-CoA + NADH + H(+) [RHEA:31159]
  (3S)-hydroxydecanoyl-CoA + NAD(+) = 3-oxodecanoyl-CoA + NADH + H(+) [RHEA:31187]
  (3S)-hydroxyhexadecanoyl-CoA = (2E)-hexadecenoyl-CoA + H2O [RHEA:31163]
